# Protein biosynthesis > aminoacyl-tRNA synthetase activities > glutamyl-tRNA-dependent amidotransferase complex > component GatA

Organism: Micromonas commoda
Source: MapMan bin assignment (PLAZA 5.0)

Genes assigned to this bin (2):
- MCO01G356
- MCO11G436

Identifier: 17.2.8.1
Parent bin: Protein biosynthesis > aminoacyl-tRNA synthetase activities > glutamyl-tRNA-dependent amidotransferase complex
